Alanine, aspartate and glutamate metabolism in unclassified Candidatus Gastranaerophilales (metagenomic species pangenome msp_1095)
Subsystem of Gut microbiome atlas model msp_1095, a genome-scale metabolic model of unclassified Candidatus Gastranaerophilales (metagenomic species pangenome msp_1095). It holds 15 reactions.
The model file names no subsystems; reactions are grouped by the subsystem or pathway that their identifiers have in BiGG, VMH, KEGG or MetaCyc, so a group may be only a fragment of its pathway.

reaction | equation | compartment | EC | gene rule | PMID
2-Oxoglutaramate amidohydrolase | H2O + 2-Oxoglutaramate => NH3 + 2-Oxoglutarate | cytosol | 3.5.1.3 | - | -
L-Glutamate:NADP+ oxidoreductase (transaminating) | NADPH + 2-Oxoglutarate + L-Glutamine + H+ => NADP + 2 L-Glutamate | cytosol | 1.4.1.13 | - | -
L-Glutamate:ammonia ligase (ADP-forming) | ATP + NH3 + L-Glutamate => ADP + Phosphate + L-Glutamine + H+ | cytosol | 6.3.1.2 | - | -
L-Glutamine amidohydrolase | H2O + L-Glutamine => NH3 + L-Glutamate | cytosol | 3.5.1.2, 3.5.1.38, 6.3.5.5 | - | -
4-Aminobutanoate:2-oxoglutarate aminotransferase | 2-Oxoglutarate + GABA <=> L-Glutamate + 4-Oxobutanoate | cytosol | 2.6.1.19 | - | -
L-aspartate:L-glutamine amido-ligase (AMP-forming) | H2O + ATP + L-Aspartate + L-Glutamine => PPi + AMP + L-Glutamate + L-Asparagine | cytosol | 6.3.5.4 | - | -
L-Asparagine amidohydrolase | H2O + L-Asparagine => NH3 + L-Aspartate | cytosol | 3.5.1.1, 3.5.1.38 | - | -
L-Aspartic acid:oxygen oxidoreductase (deaminating) | H2O + O2 + L-Aspartate => NH3 + H2O2 + Oxaloacetate | cytosol | 1.4.3.2, 1.4.3.16 | - | -
L-Citrulline:L-aspartate ligase (AMP-forming) | ATP + L-Aspartate + Citrulline <=> PPi + AMP + L-Argininosuccinate | cytosol | 6.3.4.5 | - | -
N-(L-Argininosuccinate) arginie-lyase | L-Argininosuccinate => L-Arginine + Fumarate | cytosol | 4.3.2.1 | - | -
L-Glutamine:D-fructose-6-phosphate aminotransferase (hexose | L-Glutamine + D-fructose-6-phosphate => L-Glutamate + D-Glucosamine phosphate | cytosol | 2.6.1.16 | - | -
L-Glutamate:NADP+ oxidoreductase (deaminating) | NADPH + NH3 + 2-Oxoglutarate + H+ => H2O + NADP + L-Glutamate | cytosol | 1.4.1.3, 1.4.1.4 | - | -
2-Oxosuccinamate amidohydrolase | H2O + 2-Oxosuccinamate => NH3 + Oxaloacetate | cytosol | 3.5.1.3 | - | -
L-Alanine:glyoxylate aminotransferase | L-Alanine + Glyoxalate <=> Pyruvate + Glycine | cytosol | 2.6.1.44 | - | -
L-Alanine:NAD+ oxidoreductase (deaminating) | NADH + NH3 + Pyruvate + H+ => H2O + NAD + L-Alanine | cytosol | 1.4.1.1 | - | -